Biotin biosynthesis in Acetobacter pasteurianus NBRC 3278

Class: Cofactor biosynthesis. Proteins placed by automatic annotation (unreviewed entries).

Sub-pathway: 7,8-diaminononanoate from 8-amino-7-oxononanoate (SAM route)
Step 1 of 1: adenosylmethionine--8-amino-7-oxononanoate transaminase (EC 2.6.1.62). Genes: bioA (NBRC3278_1030, A0A401X2A7)
  (8S)-8-amino-7-oxononanoate + S-adenosyl-L-methionine = S-adenosyl-4-methylsulfanyl-2-oxobutanoate + (7R,8S)-7,8-diammoniononanoate [RHEA:16861]

Sub-pathway: biotin from 7,8-diaminononanoate
Step 1 of 2: dethiobiotin synthase (EC 6.3.3.3). Genes: bioD (NBRC3278_1033, A0A401X2B5)
  (7R,8S)-7,8-diammoniononanoate + CO2 + ATP = (4R,5S)-dethiobiotin + ADP + phosphate + 3 H(+) [RHEA:15805]
Step 2 of 2: biotin synthase (EC 2.8.1.6). Genes: bioB (NBRC3278_1097, A0A401X2G4)
  (4R,5S)-dethiobiotin + (sulfur carrier)-SH + 2 reduced [2Fe-2S]-[ferredoxin] + 2 S-adenosyl-L-methionine = (sulfur carrier)-H + biotin + 2 5'-deoxyadenosine + 2 L-methionine + 2 oxidized [2Fe-2S]-[ferredoxin] [RHEA:22060]
